Pathway: Base excision repair - Hymenobacter cellulosilyticus
KEGG pathway hcu03410
Organism: Hymenobacter cellulosilyticus (Prokaryotes > Bacteria > Bacteroidota > Hymenobacter)
Genes are placed on KEGG's reference pathway by orthology. The organism may not use every step.
Class: Genetic Information Processing > Replication and repair

Genes:
* nth (MUN79_07870): endonuclease III [K10773; EC 3.2.2.-, 4.2.99.18]
* MUN79_10770: Fe-S cluster assembly protein HesB [K10773; EC 3.2.2.-, 4.2.99.18]
* MUN79_27375: endonuclease III [K10773; EC 3.2.2.-, 4.2.99.18]
* MUN79_25905: uracil-DNA glycosylase [K03648; EC 3.2.2.27]
* mutY (MUN79_07835): A/G-specific adenine glycosylase [K03575; EC 3.2.2.31]
* MUN79_00585: DNA-3-methyladenine glycosylase [K03652; EC 3.2.2.21]
* mutM (MUN79_22190): DNA-formamidopyrimidine glycosylase [K10563; EC 3.2.2.23, 4.2.99.18]
* MUN79_24480: DNA-3-methyladenine glycosylase 2 family protein [K01247; EC 3.2.2.21]
* MUN79_11800: DNA-3-methyladenine glycosylase I [K01246; EC 3.2.2.20]
* MUN79_04560: exodeoxyribonuclease III [K01142; EC 3.1.11.2]
* polA (MUN79_06820): DNA polymerase I [K02335; EC 2.7.7.7]
* recJ (MUN79_05415): single-stranded-DNA-specific exonuclease RecJ [K07462; EC 3.1.-.-]
* ligA (MUN79_18800): NAD-dependent DNA ligase LigA [K01972; EC 6.5.1.2]
